Gut microbiome atlas model msp_0335: Arachidonic acid metabolism
Organism: unclassified Alistipes (metagenomic species pangenome msp_0335)
4 reactions.
The model file names no subsystems; reactions are grouped by the subsystem or pathway that their identifiers have in BiGG, VMH, KEGG or MetaCyc, so a group may be only a fragment of its pathway.

reaction | equation | compartment | EC | gene rule | PMID
14,15-EET hydrolase | H2O + 14,15-EET → 14,15-DHET | cytosol | 3.3.2.10 | - | -
11,12-EET hydrolase | H2O + 11,12-EET → 11,12-DHET | cytosol | 3.3.2.10 | - | -
8,9-EET hydrolase | H2O + 8,9-EET → 8,9-DHET | cytosol | 3.3.2.10 | - | -
5,6-EET hydrolase | H2O + 5,6-EET → 5,6-DHET | cytosol | 3.3.2.10 | - | -